Organism: Petunia axillaris
Source: MapMan bin assignment (PLAZA 5.0)

Genes assigned to this bin (2):
- Peaxi162Scf00421g00122
- Peaxi162Scf00012g00008

MapMan bin: Vesicle trafficking > post-Golgi trafficking > clathrin coated vesicle (CCV) machinery > AP-1 trans-Golgi network cargo adaptor complex > large subunit gamma (AP1G)
Identifier: 22.3.1.2.1
Parent bin: Vesicle trafficking > post-Golgi trafficking > clathrin coated vesicle (CCV) machinery > AP-1 trans-Golgi network cargo adaptor complex
